Nucleotide excision repair - Encephalitozoon intestinalis
KEGG pathway ein03420
Organism: Encephalitozoon intestinalis (Eukaryotes > Fungi > Fungi incertae sedis > Microsporidia)
Genes are placed on KEGG's reference pathway by orthology. The organism may not use every step.
Only part of this genome's gene assignments is listed here.
Class: Genetic Information Processing > Replication and repair

Nucleotide excision repair (NER) is a mechanism to recognize and repair bulky DNA damage caused by compounds, environmental carcinogens, and exposure to UV-light. In humans hereditary defects in the NER pathway are linked to at least three diseases: xeroderma pigmentosum (XP), Cockayne syndrome (CS), and trichothiodystrophy (TTD). The repair of damaged DNA involves at least 30 polypeptides within two different sub-pathways of NER known as transcription-coupled repair (TCR-NER) and global genome repair (GGR-NER). TCR refers to the expedited repair of lesions located in the actively transcribed strand of genes by RNA polymerase II (RNAP II). In GGR-NER the first step of damage recognition involves XPC-hHR23B complex together with XPE complex (in prokaryotes, uvrAB complex). The following steps of GGR-NER and TCR-NER are similar.

Genes
* Eint_090730: DNA polymerase delta regulatory subunit B [K02328]
* Eint_030180: DNA-directed RNA polymerase II largest subunit [K03006; EC 2.7.7.6]
* Eint_040220: RNA polymerase II transcription initiation/nucleotide excision repair factor TFIIH subunit SSL1 [K03142]
* Eint_091850: hypothetical protein [K10609]
* Eint_060270: replication factor A protein 2 [K10739]
* Eint_020630: DNA replication factor C small subunit [K10755]
* Eint_110090: RNA polymerase II transcription initiation/nucleotide excision repair factor TFIIH subunit TFB3 [K10842]
